Organism: Oryza brachyantha
Source: MapMan bin assignment (PLAZA 5.0)

Genes assigned to this bin (1):
- LOC102700577 (membrane magnesium transporter)

MapMan bin: Solute transport > channels > magnesium cation transporter (MMgT)
Identifier: 24.3.13
Parent bin: Solute transport > channels
